Organism: Oryza barthii

Inferred computationally, by protein orthology, from the curated rice pathway; names of forms and residue numbers follow that pathway's proteins.

Steps (the source gives no order; links and order are inferred where one step's product is used by another):

Step 1: Influx of Al3+
Al3+ [extracellular region] => Al3+ [cytosol]
Enzyme or catalyst: OBART02G02520 [plasma membrane], aluminum ion transmembrane transporter activity
Where:
  Al3+ = aluminium(3+)
Next: step 2

Step 2: Sequesteration of Al
Al3+ [cytosol] => Al3+ [plant-type vacuole lumen]
Enzyme or catalyst: OBART03G34620 [plant-type vacuole membrane], ABC-type transporter activity

Step 3: Efflux of UDP-Glucose
UDP-Glc [cytosol] => UDP-Glc [extracellular region]
Enzyme or catalyst: STAR1:STAR2 [plasma membrane], UDP-glucose transmembrane transporter activity
Where:
  UDP-Glc = UDP-alpha-D-glucose(2-)
  STAR1:STAR2 = complex of OBART06G25960, OBART05G01320

Step 4: Influx of Mg++
Mg2+ [extracellular region] => Mg2+ [cytosol]
Enzyme or catalyst: OBART01G38670 [plasma membrane], magnesium ion transmembrane transporter activity

Step 5: Efflux of citrate
CIT [cytosol] => CIT [extracellular region]
Enzyme or catalyst: OBART10G05220 [plasma membrane], citrate transmembrane transporter activity
Where:
  CIT = citrate(3-)

Members (6): OBART01G38670, OBART02G02520, OBART03G34620, OBART05G01320, OBART06G25960, OBART10G05220

Name of the pathway: Response to Aluminum stress
Plant Reactome R-OBA-9639136; GO: response to aluminum ion (GO:0010044)

Parent pathway: Response to heavy metals